MapMan bin: Chromatin organisation > post-translational histone modification > histone lysine methylation > COMPASS histone trimethylation complex > auxiliary component S2Lb
Species: Populus trichocarpa
Database: MapMan bin assignment (PLAZA 5.0)
Identifier: 12.3.3.1.4
Parent bin: Chromatin organisation > post-translational histone modification > histone lysine methylation > COMPASS histone trimethylation complex

Genes assigned to this bin (1):
- LOC18099200 (protein ANTHESIS POMOTING FACTOR 1)
